930349 targets
Arabidopsis lyrata, PlantRegMap

Method: promoter motif matches that lie in conserved elements or pass the FunTFBS conservation filter

Targets with a functional binding site (FunTFBS) (253):
927852, 486615, 917651, 930119, 489137, 483663, 933318, 485760, 940794, 353720, 332525, 476817, 347510, 311551, 475696, 481060, 320078, 925432, 908029, 492911, 320017, 923463, 926716, 929690, 926406,
472969, 949189, 949638, 478421, 479809, 941399, 927555, 327889, 486580, 337751, 472860, 919223, 321280, 312970, 894546, 496832, 927851, 951231, 934168, 480233, 941065, 477490, 946348, 491628, 477746,
327082, 941442, 496130, 490436, 473708, 929155, 489420, 470446, 950270, 930907, 470286, 936256, 939324, 320067, 921070, 946502, 946347, 927721, 935246, 949490, 358754, 476678, 494541, 488760, 475246,
496927, 888668, 930294, 350146, 937677, 904489, 941029, 931493, 472171, 492252, 943606, 926914, 340386, 486318, 479380, 489545, 947562, 322471, 486581, 913068, 934057, 929759, 902651, 951500, 486137,
322443, 935089, 945375, 488404, 919020, 941731, 312113, 478079, 475057, 489264, 483491, 487637, 478046, 311450, 496879, 941690, 483444, 495467, 943031, 930770, 479167, 914657, 935291, 486205, 492228,
472202, 946645, 481378, 915575, 911478, 472651, 907221, 495700, 491774, 938102, 318850, 479168, 496632, 470271, 317768, 336411, 474690, 485214, 951498, 897087, 485378, 491005, 493476, 358511, 920022,
476065, 487058, 920544, 917732, 934847, 935542, 352427, 930987, 478791, 488629, 921161, 936255, 486206, 483935, 334946, 922996, 930118, 918976, 937966, 477320, 490460, 926296, 320079, 486116, 943231,
938089, 474784, 938241, 472064, 932140, 942130, 484930, 325325, 477812, 910368, 927565, 496882, 496842, 353398, 484144, 889435, 888858, 930004, 487374, 911649, 477841, 484981, 483602, 357447, 940264,
478958, 491792, 924514, 490265, 334563, 920142, 489530, 479452, 938591, 493100, 474510, 951297, 479953, 312408, 935233, 487428, 949937, 478626, 922711, 911578, 939281, 473508, 940793, 922420, 484011,
930058, 912989, 317013, 316562, 946158, 911029, 481311, 349295, 488253, 934126, 481037, 493541, 317389, 358193, 901794, 939031, 482979, 927009, 908719, 891309, 950950, 322491, 484140, 470321, 484191,
940598, 483415, 931277

Targets with a motif in a conserved element (1187):
920141 484096 477520 491666 927622 922937 482441 911684 494484 944165 942358 328154 477288 494958 355185 941351 490158 937931 470240 490593 889153 478974 922544 920458 495973
920787 492614 923818 473339 483683 472216 316898 912582 483410 329070 471797 927139 470845 906790 931131 930656 930298 951606 487907 491382 945129 495046 926864 488891 943791
482593 478009 478290 483577 940513 317312 941238 476233 495041 480391 488893 339747 897698 492999 484959 484013 947638 318925 929307 924677 895385 323073 484005 324763 936746
946845 481080 918919 950526 938330 331395 932662 927862 476333 939446 480698 933824 471958 476544 319534 930157 490543 496097 480608 938064 349318 481377 946608 944342 489653
490979 481911 949926 895553 913657 494823 484745 936365 358942 476571 329472 476340 470213 475032 907188 917793 352144 482095 924165 496782 893682 479722 946315 941995 345494
903337 317456 476807 926783 939472 936837 480991 471936 920847 356432 952424 492752 312180 493790 492106 320472 912019 951177 495852 471781 920584 948829 912263 492783 931733
887783 333508 924111 324620 939859 934727 496448 890595 930123 480557 473504 352166 497391 922245 918021 315042 492320 485357 945786 482876 926719 324444 925035 497139 472139
899207 940271 496513 489753 473269 485417 477686 486650 311407 943620 474944 489277 910785 931886 473349 937371 928421 935008 484243 487065 890983 493257 482128 488358 482844
912607 951392 329621 484499 932341 477193 472233 951543 927133 900511 924060 942188 942850 929143 341304 476300 927007 496518 923075 487746 921778 906541 924769 495179 926612
939179 477694 939840 492486 494201 354244 477295 315023 477894 325028 321547 317994 944429 478641 891509 924910 929144 477510 908599 927816 470051 496605 488888 490284 932725
323657 479655 937391 925710 488495 939454 922639 929419 942853 486797 487908 476263 916985 913449 949403 935724 934330 946606 473899 919426 485156 894572 345267 937613 341204
897920 934932 315035 479931 495092 917563 490285 919409 487839 483559 475037 472801 343509 904083 936893 483133 488480 931896 930741 943758 473506 472731 949118 894928 933625
474178 472398 476752 495966 927706 934167 487999 890208 480560 338529 318159 316979 318005 491233 320281 485985 921734 913285 482542 495420 470349 477932 946012 935057 494724
941243 326991 491556 935009 943798 472531 932420 471354 494684 476492 939348 925711 939455 910333 470295 888595 925518 489156 489361 496525 919585 488115 943750 951350 890808
902501 490984 894371 477338 908217 356357 938472 470161 314862 935763 491676 315473 475102 482461 925827 323580 920571 478296 913410 915392 941166 890140 320434 496584 942357
932046 485427 496747 471888 497166 473931 948269 322057 472840 487695 928241 496269 489079 937828 317700 329065 470229 496271 484143 489848 480072 477452 949767 919623 925257
926998 322202 488367 919120 478282 491720 942378 479249 893517 476589 481792 473812 333080 470088 941187 488069 474854 329571 478443 470999 472410 333664 480227 478826 478822
934984 891799 472301 316941 938840 949390 318914 486261 479753 314348 927505 897155 927083 470438 942506 906210 943062 488237 487721 478067 931589 941038 324140 489362 475533
941044 915270 938261 921700 941540 477903 487401 917064 938800 901754 319461 488799 320730 495654 906954 939482 913079 478044 339621 313028 486740 471480 339730 898751 317764
477606 907912 491075 893605 939415 477251 939607 906915 479543 478246 471352 471564 483226 928456 485327 313543 315545 951415 473131 942548 933558 489648 357563 943995 937924
492955 931996 326186 331477 487244 472957 900162 921800 478824 322480 471887 490236 931769 486087 481036 949660 478960 471799 490509 471522 311956 936663 491421 483735 312221
482470 485386 493377 482403 479224 900246 485718 340150 928901 949952 938606 929397 485399 928343 919625 934787 897900 939414 479647 314605 489845 928594 933932 487414 482928
320761 471329 944576 474974 329840 488877 919825 933776 470595 900858 494659 923241 905653 314752 932171 488925 477426 349529 492810 472093 316871 311756 335126 481901 490276
930945 929394 944298 312852 934985 478521 934382 895824 325180 947731 359442 929841 488886 919333 492703 483858 935473 935085 315015 480864 332761 313324 491329 946522 950810
914416 491819 931405 934247 930537 485438 470889 483824 492087 475572 475014 938177 484301 488330 316118 343089 328905 919125 898078 488797 493294 316721 931590 912397 313939
355983 899731 493019 918858 480040 492273 938238 928122 474999 327819 488236 945757 904884 931532 487234 477605 923242 928513 482724 490186 359111 894836 939636 474271 487223
921219 927817 946991 490831 471827 909633 322448 494942 324018 492040 471142 475153 944199 943539 331045 335709 495652 496551 923615 907480 319057 326948 329817 339887 940383
935657 482933 486159 339588 480213 483192 938194 922911 473204 478716 908864 475845 920489 493618 355235 477247 490602 490228 479057 476458 932055 485557 941057 921780 950731
478706 486599 325400 470083 470066 482044 943792 327335 476146 495631 942896 327182 903545 472603 918980 932059 940873 474340 920943 337713 487629 474173 476765 928336 945018
487372 898761 473331 483312 487696 486311 490636 929843 484429 931357 949044 477718 941202 473945 327720 483293 474702 322384 941590 887464 486762 350922 495190 478588 319217
492111 481885 483012 491378 487343 475074 478262 497165 913356 932019 471841 326244 488085 476570 484214 491683 478291 341017 347509 902143 474895 319438 478401 335514 491303
945520 477332 470332 487536 313480 491981 481718 470233 927567 474658 486323 357610 345092 483451 943398 944321 470848 481765 925100 949862 918350 918538 319460 922878 482124
918726 473585 492272 321255 494813 935376 937821 946002 315881 473514 909381 927508 935265 490384 329509 911053 945678 478702 941393 494333 941278 943471 919175 939904 895168
903949 483038 492531 477185 312568 480677 913642 480014 313839 949658 889727 937399 340841 474875 334826 324042 937642 495113 330484 930906 487340 493302 920672 496212 483390
325786 338999 324883 941740 481119 327243 950552 473227 928476 919226 923739 934754 915977 481432 937638 929616 901243 902531 917299 935540 332111 484370 927476 492352 472990
946204 923800 902409 486783 488472 938234 311286 894396 339423 486469 923497 482716 495645 920474 476836 346389 490872 943821 939971 470810 495923 479358 890682 493170 951776
485153 489810 910550 480587 928040 938084 487349 493953 939543 492471 926409 495902 317848 330015 923945 339148 489181 930518 927697 950814 931998 480210 338750 479878 933228
922321 951366 918978 938068 924869 470906 939730 488832 897839 902101 483627 490412 347079 487705 939814 483969 919235 476521 927597 496141 355453 481564 492557 483761 317971
903317 910096 480697 481760 487264 479836 483518 929724 934274 480093 951309 311964 479368 929946 941659 484430 494559 941545 945578 930439 477028 483690 946858 482921 483366
476888 921726 928898 485965 934667 486090 895286 486680 493032 493415 476958 482818 355779 482091 490392 315588 919723 475376 484422 478286 355629 483517 489910 930508 943760
495917 936858 921760 480003 928411 913777 496845 940009 496783 931988 474667 486992 479309 332253 938326 479387 332000 334098 935564 335256 316788 943862 492088 927326 486924
328615 475126 349820 496142 484760 492423 489606 471402 481807 950983 480269 946274 479345 323927 929203 491776 489685 931722 488158 329479 926763 941477 927596 940670 474056
346362 933390 488468 481416 495534 323036 317350 496249 479344 921869 474563 921459 893389 331952 478695 473473 479356 474651 949847 339396 490566 472220 919164 480553 940877
497147 492216 323007 330667 909617 478696 471432 480760 485410 476881 470181 312807 495116 482042 493672 924342 913045 910024 316796 350872 480585 935565 919872 487469 324619
494602 492876 493981 483165 492124 483607 927934 926759 495621 312030 940370 332561 931346 479436 487477 471107 472839 926567 470669 921163 919404 474447 334507 478033 951310
490680 343086 490601 470695 332329 935207 938877 494277 470691 934641 478180 948218 946724 932499 931018 312582 941712 490278 490142 317804 931114 477071 488753 924078 918979
932470 495843 490561 481178 928475 933489 321151 333180 935260 947275 470815 944293 472693 952180 483746 920844 492953 480941 938734 482460 474896 937985 484701 903266 316241
340916 478737 909830 489223 890529 314547 948191 323856 933974 473366 924520 915326
